A KEGG organism pathway
Organism: Mesocricetus auratus (golden hamster) (Eukaryotes > Animals > Mammals > Rodents)
Derived from the reference map by orthology, which does not show that the pathway is active here.

Interactions and regulation (reference wiring, genes placed by orthology):
- Key: -> activation, -| inhibition, => induced expression, =| repressed expression, --- binding, -+- dissociation, ..> indirect effect, -/- lost interaction, ... state change.
- beta-D-Fructose 2,6-bisphosphate -> Pfkm/Pfkl/Pfkp
- beta-D-Fructose 2,6-bisphosphate -| Fbp2/Fbp1
- Hnf4a => G6pc3/G6pc1/G6pc2; Pck1/Pck2
- Lep -> Lepr
- Map3k7 -> Prkaa1 group (Prkaa1, Prkaa2, Prkab1, Prkab2, Prkag2, Prkag1, Prkag3) (phosphorylation)
- Prkaa1 group -| Elavl1
- Prkaa1 group -> Pfkfb1 group (Pfkfb1, Pfkfb2, Pfkfb3, Pfkfb4); Eef2k; Ppargc1a; Mlycd; the complex of Tsc1 + Tsc2 (phosphorylation)
- Prkaa1 group -| Crtc2; Gys2/Gys1; Lipe; Hmgcr; Acacb; Acaca; Mtor/Rptor/Akt1s1; Tbc1d1; Cftr (phosphorylation)
- Prkaa1 group -> Cd36 (indirect effect)
- Prkaa1 group -| Srebf1 (indirect effect)
- Crtc2 => Pck1/Pck2; Ppargc1a
- Eef2k -| Eef2
- Elavl1 -> Ccnd1; Ccna2/Ccna1
- Ppargc1a ... Ppargc1a
- Ppargc1a => Slc2a4
- Tbc1d1 -| Rab2a group (Rab2a, Rab8a, Rab10, Rab11b, Rab14, 121143985 [RAB14])
- Rab2a group -> Slc2a4
- Srebf1 => Fasn; Acaca; Scd5 group (Scd5, 101834849 [SCD], 101835362 [SCD], 101835628 [SCD], 101835884 [SCD], 110343252 [SCD])
- the complex of Tsc1 + Tsc2 -| Rheb
- Rheb -> Mtor/Rptor/Akt1s1
- Mtor/Rptor/Akt1s1 -> Rps6kb2/Rps6kb1; Pparg
- Mtor/Rptor/Akt1s1 -| Eif4ebp1; Ulk1
- Creb1 group (Creb1, Creb3l3, Creb3l4, Creb3, Creb3l1, Creb3l2, Creb5) --- Crtc2
- Adipoq -> Adipor1/Adipor2
- Adipor1/Adipor2 -> Calcium cation (indirect effect)
- Calcium cation -> Camkk2
- Camkk2 -> Prkaa1 group (phosphorylation)
- Adra1a -> Prkaa1 group (indirect effect)
- the complex of Strada/Stradb + Cab39l/Cab39 + Stk11 -> Prkaa1 group (phosphorylation)
- NAD+ -> Sirt1
- Foxo1/Foxo3 ... Foxo1/Foxo3
- Cidea -| Prkaa1 group
- Malonyl-CoA -| Cpt1a/Cpt1b/Cpt1c
- Igf1 -> Igf1r
- Igf1r -> Irs1 group (Irs1, Irs2, Irs4, 101835091 [IRS3])
- Irs1 group -> Pik3cb group (Pik3cb, Pik3cd, Pik3ca, Pik3r2, Pik3r1, 101831400 [PIK3R1_2_3])
- Pik3cb group -> Phosphatidylinositol-3,4,5-trisphosphate
- Phosphatidylinositol-3,4,5-trisphosphate -> Pdpk1
- Pdpk1 -> Akt1/Akt3/Akt2 (phosphorylation)
- Akt1/Akt3/Akt2 -| the complex of Tsc1 + Tsc2
- Ins -> Insr/121134754 [INSR]
- Insr/121134754 [INSR] -> Irs1 group

Genes:
- Hmgcr (101843185): 3-hydroxy-3-methylglutaryl-coenzyme A reductase [K00021; EC 1.1.1.34]
- 101834849: acyl-CoA desaturase 1-like [K00507; EC 1.14.19.1]
- 101835362: acyl-CoA desaturase 2-like [K00507; EC 1.14.19.1]
- 101835628: stearoyl-CoA desaturase 2 [K00507; EC 1.14.19.1]
- 101835884: stearoyl-CoA desaturase [K00507; EC 1.14.19.1]
- 110343252: stearoyl-CoA desaturase 4-like [K00507; EC 1.14.19.1]
- Scd5 (121140989): LOW QUALITY PROTEIN: stearoyl-CoA desaturase 5 [K00507; EC 1.14.19.1]
- Fasn (101833743): fatty acid synthase [K00665; EC 2.3.1.85]
- Gys2 (101832797): glycogen [starch] synthase, liver [K00693; EC 2.4.1.11]
- Gys1 (101843807): glycogen [starch] synthase, muscle [K00693; EC 2.4.1.11]
- Pfkm (101830760): ATP-dependent 6-phosphofructokinase, muscle type isoform X1 [K00850; EC 2.7.1.11]
- Pfkl (101832271): ATP-dependent 6-phosphofructokinase, liver type isoform X1 [K00850; EC 2.7.1.11]
- Pfkp (101840180): ATP-dependent 6-phosphofructokinase, platelet type isoform X1 [K00850; EC 2.7.1.11]
- Pik3cb (101823280): phosphatidylinositol 4,5-bisphosphate 3-kinase catalytic subunit beta isoform [K00922; EC 2.7.1.153]
- Pik3cd (101828739): phosphatidylinositol 4,5-bisphosphate 3-kinase catalytic subunit delta isoform isoform X4 [K00922; EC 2.7.1.153]
- Pik3ca (101843471): phosphatidylinositol 4,5-bisphosphate 3-kinase catalytic subunit alpha isoform [K00922; EC 2.7.1.153]
- G6pc3 (101837945): glucose-6-phosphatase 3 [K01084; EC 3.1.3.9]
- G6pc1 (101841444): glucose-6-phosphatase catalytic subunit 1 [K01084; EC 3.1.3.9]
- G6pc2 (101844339): glucose-6-phosphatase 2 isoform X1 [K01084; EC 3.1.3.9]
- Pfkfb3 (101836708): 6-phosphofructo-2-kinase/fructose-2, 6-bisphosphatase 3 isoform X2 [K01103; EC 2.7.1.105, 3.1.3.46]
- Mlycd (101833249): malonyl-CoA decarboxylase, mitochondrial [K01578; EC 4.1.1.9]
- Pck1 (101831496): phosphoenolpyruvate carboxykinase, cytosolic [GTP] [K01596; EC 4.1.1.32]
- Pck2 (101834675): phosphoenolpyruvate carboxykinase [GTP], mitochondrial [K01596; EC 4.1.1.32]
- Acacb (101823042): LOW QUALITY PROTEIN: acetyl-CoA carboxylase 2 [K01946; EC 6.4.1.2, 6.3.4.14, 2.1.3.15]
- Pik3r2 (101829045): phosphatidylinositol 3-kinase regulatory subunit beta isoform X2 [K02649]
- 101831400: phosphatidylinositol 3-kinase regulatory subunit gamma isoform X1 [K02649]
- Pik3r1 (101835039): phosphatidylinositol 3-kinase regulatory subunit alpha isoform X1 [K02649]
- Eef2 (101837467): elongation factor 2 [K03234]
- Ppp2r1b (101829513): serine/threonine-protein phosphatase 2A 65 kDa regulatory subunit A beta isoform isoform X7 [K03456]
- Ppp2r1a (101837844): serine/threonine-protein phosphatase 2A 65 kDa regulatory subunit A alpha isoform [K03456]
- Fbp2 (101822404): fructose-1,6-bisphosphatase isozyme 2 [K03841; EC 3.1.3.11]
- Fbp1 (101835605): fructose-1,6-bisphosphatase 1 [K03841; EC 3.1.3.11]
- Adra1a (101834375): alpha-1A adrenergic receptor isoform X1 [K04135]
- Ppp2r2d (101828589): serine/threonine-protein phosphatase 2A 55 kDa regulatory subunit B delta isoform [K04354]
- Ppp2r2b (101830321): serine/threonine-protein phosphatase 2A 55 kDa regulatory subunit B beta isoform isoform X1 [K04354]
- Ppp2r2a (101830872): serine/threonine-protein phosphatase 2A 55 kDa regulatory subunit B alpha isoform [K04354]
- Ppp2r2c (101837512): protein phosphatase 2, regulatory subunit B, gamma isoform X1 [K04354]
- Ppp2ca (101823886): serine/threonine-protein phosphatase 2A catalytic subunit alpha isoform [K04382; EC 3.1.3.16]
- Ppp2cb (101842848): serine/threonine-protein phosphatase 2A catalytic subunit beta isoform [K04382; EC 3.1.3.16]
- Map3k7 (101822685): mitogen-activated protein kinase kinase kinase 7 isoform X1 [K04427; EC 2.7.11.25]
- Akt1 (101825464): RAC-alpha serine/threonine-protein kinase [K04456; EC 2.7.11.1]
- Akt3 (101840296): RAC-gamma serine/threonine-protein kinase [K04456; EC 2.7.11.1]
- Akt2 (101842312): RAC-beta serine/threonine-protein kinase isoform X1 [K04456; EC 2.7.11.1]
- Ccnd1 (101837554): G1/S-specific cyclin-D1 [K04503]
- Ins (101823595): insulin [K04526]
- 121134754: LOW QUALITY PROTEIN: insulin receptor-like [K04527; EC 2.7.10.1]
- Insr (121136483): insulin receptor [K04527; EC 2.7.10.1]
- Rps6kb2 (101828677): ribosomal protein S6 kinase beta-2 isoform X1 [K04688; EC 2.7.11.1]
- Rps6kb1 (101839046): ribosomal protein S6 kinase beta-1 isoform X1 [K04688; EC 2.7.11.1]
- Cftr (101831516): cystic fibrosis transmembrane conductance regulator [K05031; EC 5.6.1.6]
- Lepr (101822984): leptin receptor isoform X1 [K05062]
- Igf1r (101825606): insulin-like growth factor 1 receptor [K05087; EC 2.7.10.1]
- Lep (101837349): leptin [K05424]
- Igf1 (101823090): insulin-like growth factor I [K05459]
- Creb1 (101838929): cyclic AMP-responsive element-binding protein 1 [K05870]
- Cd36 (101829279): platelet glycoprotein 4 [K06259]
- Pdpk1 (101835018): 3-phosphoinositide-dependent protein kinase 1 isoform X3 [K06276; EC 2.7.11.1]
- Ccna2 (101835930): cyclin-A2 [K06627]
- Ccna1 (101844932): cyclin-A1 [K06627]
- Irs2 (101839047): LOW QUALITY PROTEIN: insulin receptor substrate 2 [K07187]
- Lipe (101825806): hormone-sensitive lipase isoform X3 [K07188; EC 3.1.1.79]
- Slc2a4 (101827218): solute carrier family 2, facilitated glucose transporter member 4 [K07191]
- Srebf1 (101843461): sterol regulatory element-binding protein 1 isoform X1 [K07197]
- Prkaa1 (101830211): 5'-AMP-activated protein kinase catalytic subunit alpha-1 isoform X1 [K07198; EC 2.7.11.31]
- Prkaa2 (101841715): 5'-AMP-activated protein kinase catalytic subunit alpha-2 isoform X1 [K07198; EC 2.7.11.31]
- Prkab1 (101835439): 5'-AMP-activated protein kinase, regulatory beta subunit [K07199]
- Prkab2 (101839239): 5'-AMP-activated protein kinase, regulatory beta subunit [K07199]
- Prkag2 (101832167): 5'-AMP-activated protein kinase, regulatory gamma subunit [K07200]
- Prkag1 (101839362): 5'-AMP-activated protein kinase, regulatory gamma subunit [K07200]
- Prkag3 (101842419): 5'-AMP-activated protein kinase, regulatory gamma subunit [K07200]
- Foxo1 (101827069): forkhead box protein O1 [K07201]
- Ppargc1a (101822739): alpha peroxisome proliferator-activated receptor gamma coactivator 1-alpha [K07202]
- Mtor (101835701): serine/threonine-protein kinase mTOR isoform X1 [K07203; EC 2.7.11.1]
- Rptor (101840453): regulatory-associated protein of mTOR [K07204]
- Eif4ebp1 (101825293): eukaryotic translation initiation factor 4E-binding protein 1 [K07205]
- Tsc1 (101834514): hamartin isoform X3 [K07206]
- Tsc2 (101837089): tuberin isoform X1 [K07207]
- Rheb (110339728): GTP-binding protein Rheb isoform X1 [K07208]
- Hnf4a (101839342): hepatocyte nuclear factor 4-alpha isoform X1 [K07292]
- Adipoq (101823810): adiponectin precursor [K07296]
- Adipor1 (101825142): adiponectin receptor [K07297]
- Adipor2 (101833653): adiponectin receptor [K07297]
- Stk11 (101835880): serine/threonine-protein kinase STK11 [K07298; EC 2.7.11.1]
- Camkk2 (101830359): calcium/calmodulin-dependent protein kinase kinase 2 isoform X1 [K07359; EC 2.7.11.17]
- Rab2a (101825193): ras-related protein Rab-2A [K07877]
- Rab14 (101844150): ras-related protein Rab-14 [K07881]
- 121143985: ras-related protein Rab-14-like [K07881]
- Rab8a (101830835): ras-related protein Rab-8A [K07901]
- Rab10 (101824809): ras-related protein Rab-10 [K07903]
- Rab11b (101841380): ras-related protein Rab-11B isoform X1 [K07905]
- Strada (101822565): STE20-related kinase adapter protein alpha [K08271]
- Cab39l (101838140): calcium binding protein 39 [K08272]
- Cab39 (101841120): calcium binding protein 39 [K08272]
- Eef2k (101827094): eukaryotic elongation factor 2 kinase isoform X1 [K08292; EC 2.7.11.20]
- Pparg (101829400): peroxisome proliferator-activated receptor gamma isoform X1 [K08530]
- Cpt1a (101843436): carnitine O-palmitoyltransferase 1, liver isoform [K08765; EC 2.3.1.21]
- Creb5 (101844837): cyclic AMP-responsive element-binding protein 5 isoform X2 [K09047]
- Creb3l3 (101823321): cyclic AMP-responsive element-binding protein 3-like protein 3 isoform X2 [K09048]
- Creb3l4 (101826865): cyclic AMP-responsive element-binding protein 3-like protein 4 isoform X1 [K09048]
- Creb3 (101834652): cyclic AMP-responsive element-binding protein 3 isoform X1 [K09048]
- Creb3l1 (101837749): cyclic AMP-responsive element-binding protein 3-like protein 1 [K09048]
- Creb3l2 (101844692): cyclic AMP-responsive element-binding protein 3-like protein 2 isoform X2 [K09048]
- Foxo3 (101826007): forkhead box protein O3 [K09408]
- Acaca (101829270): acetyl-CoA carboxylase 1 isoform X1 [K11262; EC 6.4.1.2, 6.3.4.14, 2.1.3.15]
- Sirt1 (101836019): NAD-dependent protein deacetylase sirtuin-1 [K11411; EC 2.3.1.286]
- Ppp2r3a (101828903): serine/threonine-protein phosphatase 2A regulatory subunit B'' subunit alpha isoform X1 [K11583]
- Ppp2r3c (101834038): serine/threonine-protein phosphatase 2A regulatory subunit B'' subunit gamma [K11583]
- Ppp2r3b (101836805): serine/threonine-protein phosphatase 2A regulatory subunit B'' subunit beta isoform X1 [K11583]
- Ppp2r5a (101823849): serine/threonine-protein phosphatase 2A 56 kDa regulatory subunit alpha isoform [K11584]
- Ppp2r5d (101824258): serine/threonine-protein phosphatase 2A 56 kDa regulatory subunit delta isoform isoform X2 [K11584]
- Ppp2r5c (101830588): serine/threonine-protein phosphatase 2A 56 kDa regulatory subunit gamma isoform isoform X1 [K11584]
- Ppp2r5e (101831755): serine/threonine-protein phosphatase 2A 56 kDa regulatory subunit epsilon isoform [K11584]
- Ppp2r5b (101844773): serine/threonine-protein phosphatase 2A 56 kDa regulatory subunit beta isoform [K11584]
- 121135938: serine/threonine-protein phosphatase 2A regulatory subunit B' [K11584]
- Elavl1 (101839345): ELAV-like protein 1 [K13088]
- Irs1 (101832053): insulin receptor substrate 1 [K16172]
- Akt1s1 (101831090): proline-rich AKT1 substrate 1 isoform X2 [K16184]
- Crtc2 (101836788): CREB-regulated transcription coactivator 2 isoform X1 [K16333]
- 101835091: insulin receptor substrate 1 [K17445]
- Irs4 (101840584): LOW QUALITY PROTEIN: insulin receptor substrate 4 [K17446]
- Stradb (101825816): STE20-related kinase adapter protein beta [K17532]
- Tbc1d1 (101830787): TBC1 domain family member 1 isoform X1 [K18341]
- Pfkfb1 (101838288): 6-phosphofructo-2-kinase/fructose-2, 6-bisphosphatase 1 isoform X1 [K19028; EC 2.7.1.105, 3.1.3.46]
- Pfkfb2 (101842182): 6-phosphofructo-2-kinase/fructose-2, 6-bisphosphatase 2 isoform X1 [K19029; EC 2.7.1.105, 3.1.3.46]
- Pfkfb4 (101825841): 6-phosphofructo-2-kinase/fructose-2, 6-bisphosphatase 4 isoform X1 [K19030; EC 2.7.1.105, 3.1.3.46]
- Cpt1b (101838390): carnitine O-palmitoyltransferase 1, muscle isoform [K19523; EC 2.3.1.21]
- Cpt1c (101827456): LOW QUALITY PROTEIN: carnitine O-palmitoyltransferase 1, brain isoform [K19524; EC 2.3.1.21]
- Ulk1 (101822707): serine/threonine-protein kinase ULK1 isoform X1 [K21357; EC 2.7.11.1]
- Cidea (101825746): cell death activator CIDE-A [K25893]

This pathway is AMPK signaling pathway - Mesocricetus auratus (golden hamster).
KEGG pathway maua04152
Class: Environmental Information Processing > Signal transduction
